Organism: Desulfonispora thiosulfatigenes DSM 11270. Proteins placed by automatic annotation (unreviewed entries).

Member: UDP-glucose 4-epimerase (EC 5.1.3.2). Genes: SAMN00017405_0557 (A0A1W1V6K7)
  UDP-alpha-D-glucose = UDP-alpha-D-galactose [RHEA:22168]

Pathway: galactose metabolism (carbohydrate metabolism) in Desulfonispora thiosulfatigenes DSM 11270.
